A KEGG organism pathway
Organism: Microbulbifer agarilyticus (Prokaryotes > Bacteria > other Gammaproteobacteria > Microbulbifer)
Genes are placed on KEGG's reference pathway by orthology. The organism may not use every step.
Only part of this genome's gene assignments is listed here.

Reactions
* Palmitoyl-CoA => Hexadecanoic acid. Palmitoyl-CoA + H2O <=> CoA + Hexadecanoic acid (R01274, EC 3.1.2.2, 3.1.2.-). Catalysed by acyl-CoA thioesterase I: Mag101_12340; acyl-CoA thioesterase: Mag101_17500.
* Stearoyl-CoA => Oleoyl-CoA. Stearoyl-CoA + 2 Ferrocytochrome b5 + Oxygen + 2 H+ <=> Oleoyl-CoA + 2 Ferricytochrome b5 + 2 H2O (R02222, EC 1.14.19.1). Catalysed by stearoyl-CoA desaturase (Delta-9 desaturase): Mag101_13185.
* Palmitoyl-CoA => Palmitoleoyl-CoA. Palmitoyl-CoA + 2 Ferrocytochrome b5 + Oxygen + 2 H+ <=> Palmitoleoyl-CoA + 2 Ferricytochrome b5 + 2 H2O (R12173, EC 1.14.19.1). Catalysed by stearoyl-CoA desaturase (Delta-9 desaturase): Mag101_13185.

The pathway described above: Biosynthesis of unsaturated fatty acids - Microbulbifer agarilyticus
KEGG pathway maga01040
Class: Metabolism > Lipid metabolism
